EMBL GEMs Brevibacillus laterosporus LMG 15441: Transport, Outer Membrane Porin
Organism: Brevibacillus laterosporus LMG 15441
72 reactions and 2 genes.
The model file names no subsystems; reactions are grouped by the subsystem or pathway that their identifiers have in BiGG, VMH, KEGG or MetaCyc, so a group may be only a fragment of its pathway.

- 2',3'-Cyclic AMP [extracellular space] <-> 2',3'-Cyclic AMP [periplasm]. 23cAMP transport via diffusion (extracellular to periplasm), no gene assigned.
- 2',3'-Cyclic CMP [extracellular space] <-> 2',3'-Cyclic CMP [periplasm]. 23cCMP transport via diffusion (extracellular to periplasm), no gene assigned.
- 2',3'-Cyclic GMP [extracellular space] <-> 2',3'-Cyclic GMP [periplasm]. 23cGMP transport via diffusion (extracellular to periplasm), no gene assigned.
- 2',3'-Cyclic UMP [extracellular space] <-> 2',3'-Cyclic UMP [periplasm]. 23cUMP transport via diffusion (extracellular to periplasm), no gene assigned.
- D-Glycerate 2-phosphate [extracellular space] <-> D-Glycerate 2-phosphate [periplasm]. D Glycerate 2 phosphate transport via diffusion extracellular to periplasm, no gene assigned.
- L-alanine-D-glutamate-meso-2,6-diaminoheptanedioate [extracellular space] <-> L-alanine-D-glutamate-meso-2,6-diaminoheptanedioate [periplasm]. LalaDgluMdap (tripeptide) transport via diffusion (extracellular to periplasm), no gene assigned.
- 3-Phospho-D-glycerate [extracellular space] <-> 3-Phospho-D-glycerate [periplasm]. 3 Phospho D glycerate transport via diffusion extracellular to periplasm, no gene assigned.
- Acetate [extracellular space] <-> Acetate [periplasm]. Acetate transport via diffusion (extracellular to periplasm), encoded by WP_003344513.1.
- Adenine [extracellular space] <-> Adenine [periplasm]. Adenine transport via diffusion (extracellular to periplasm), no gene assigned.
- D-Alanyl-D-alanine [extracellular space] <-> D-Alanyl-D-alanine [periplasm]. D-alanyl-D-alanine (DalaDala) transport via diffusion (extracellular to periplasm), no gene assigned.
- L-Arabinose [extracellular space] <-> L-Arabinose [periplasm]. L-arabinose transport via diffusion (extracellular to periplasm), no gene assigned.
- L-Aspartate [extracellular space] <-> L-Aspartate [periplasm]. L-aspartate transport via diffusion (extracellular to periplasm), no gene assigned.
- Butyrate (n-C4:0) [extracellular space] <-> Butyrate (n-C4:0) [periplasm]. Butyrate transport via diffusion (extracellular to periplasm), encoded by WP_003344513.1.
- Calcium [extracellular space] <-> Calcium [periplasm]. Calcium (Ca+2) transport via diffusion (extracellular to periplasm) (EC 3.6.3.8), encoded by WP_003344513.1.
- Cadmium [extracellular space] <-> Cadmium [periplasm]. Cadmium (Cd+2) transport via diffusion (extracellular to periplasm), encoded by WP_003344513.1.
- Cellobiose [extracellular space] <-> Cellobiose [periplasm]. Cellobiose transport transport via diffusion extracellular to periplasm, encoded by WP_003333630.1.
- Cellobiose [periplasm] -> Cellobiose [cytosol]. Cellobiose transport via permease, no gene assigned.
- Chloride [extracellular space] <-> Chloride [periplasm]. Chloride (Cl-1) transport via diffusion (extracellular to periplasm), encoded by WP_003344513.1.
- CO2 [extracellular space] <-> CO2 [periplasm]. CO2 transport via diffusion (extracellular to periplasm), encoded by WP_003344513.1.
- Co2+ [extracellular space] <-> Co2+ [periplasm]. Cobalt (Co+2) transport via diffusion (extracellular to periplasm), encoded by WP_003344513.1.
- Cu2+ [extracellular space] <-> Cu2+ [periplasm]. Copper (Cu+2) transport via diffusion (extracellular to periplasm), encoded by WP_003344513.1.
- Cu+ [extracellular space] <-> Cu+ [periplasm]. Copper (Cu+1) transport via diffusion (extracellular to periplasm), encoded by WP_003344513.1.
- L-Cysteine [extracellular space] <-> L-Cysteine [periplasm]. L-cysteine transport via diffusion (extracellular to periplasm), no gene assigned.
- D-Alanine [extracellular space] <-> D-Alanine [periplasm]. D-Alanine transport via diffusion (extracellular to periplasm), no gene assigned.
- D Arabinose [extracellular space] <-> D Arabinose [periplasm]. D-arabinose transport via diffusion (extracellular to periplasm), encoded by WP_003333630.1.
- Decanoate (n-C10:0) [extracellular space] <-> Decanoate (n-C10:0) [periplasm]. Decanoate transport via diffusion (extracellular to periplasm), no gene assigned.
- Ethanol [extracellular space] <-> Ethanol [periplasm]. Ethanol transport via diffusion (extracellular to periplasm), encoded by WP_003344513.1.
- Fe2+ [extracellular space] <-> Fe2+ [periplasm]. Iron (II) transport via diffusion (extracellular to periplasm), encoded by WP_003344513.1.
- Fe3+ [extracellular space] <-> Fe3+ [periplasm]. Iron (III) transport via diffusion (extracellular to periplasm), encoded by WP_003344513.1.
- Formate [extracellular space] <-> Formate [periplasm]. Formate transport via diffusion (extracellular to periplasm), encoded by WP_003344513.1.
- D-Glucose [extracellular space] <-> D-Glucose [periplasm]. Glucose transport via diffusion (extracellular to periplasm), no gene assigned.
- D-Glucuronate [extracellular space] <-> D-Glucuronate [periplasm]. D-glucuronat transport via diffusion (extracellular to periplasm), encoded by WP_003344513.1.
- Glycerol [extracellular space] <-> Glycerol [periplasm]. Glycerol transport via diffusion (extracellular to periplasm), encoded by WP_003344513.1.
- H2O [extracellular space] <-> H2O [periplasm]. H2O transport via diffusion (extracellular to periplasm), encoded by WP_003344513.1 (can also be spontaneous).
- H2 [extracellular space] <-> H2 [periplasm]. Hydrogen transport via diffusion (extracellular to periplasm), encoded by WP_003344513.1.
- H+ [extracellular space] <-> H+ [periplasm]. Proton transport via diffusion (extracellular to periplasm), encoded by WP_003344513.1.
- Hexanoate (n-C6:0) [extracellular space] <-> Hexanoate (n-C6:0) [periplasm]. Hexanoate transport via diffusion (extracellular to periplasm), no gene assigned.
- Hypoxanthine [extracellular space] <-> Hypoxanthine [periplasm]. Hypoxanthine transport via diffusion (extracellular to periplasm), encoded by WP_003344513.1.
- L-Isoleucine [extracellular space] <-> L-Isoleucine [periplasm]. L-isoleucine transport via diffusion (extracellular to periplasm), encoded by WP_003344513.1.
- Indole [extracellular space] <-> Indole [periplasm]. Indole transport via diffusion (extracellular to periplasm), no gene assigned.
- Potassium [extracellular space] <-> Potassium [periplasm]. Potassium transport via diffusion (extracellular to periplasm), encoded by WP_003344513.1.
- L-Leucine [extracellular space] <-> L-Leucine [periplasm]. L-leucine transport via diffusion (extracellular to periplasm), encoded by WP_003344513.1.
- L-Lysine [extracellular space] <-> L-Lysine [periplasm]. L-lysine transport via diffusion (extracellular to periplasm), encoded by WP_003344513.1.
- Melibiose [extracellular space] <-> Melibiose [periplasm]. Melibiose transport via diffusion (extracellular to periplasm), no gene assigned.
- Methanol [extracellular space] <-> Methanol [periplasm]. Methanol transport via diffusion (extracellular to periplasm), encoded by WP_003344513.1.
- Magnesium [extracellular space] <-> Magnesium [periplasm]. Magnesium (Mg+2) transport via diffusion (extracellular to periplasm), encoded by WP_003344513.1.
- Mn2+ [extracellular space] <-> Mn2+ [periplasm]. Manganese (Mn+2) transport via diffusion (extracellular to periplasm), encoded by WP_003344513.1.
- Molybdate [extracellular space] <-> Molybdate [periplasm]. Molybdate transport via diffusion (extracellular to periplasm), encoded by WP_003344513.1.
- Sodium [extracellular space] <-> Sodium [periplasm]. Sodium transport via diffusion (extracellular to periplasm), encoded by WP_003344513.1.
- Ammonium [extracellular space] <-> Ammonium [periplasm]. Ammonia transport via diffusion (extracellular to periplasm), encoded by WP_003344513.1 (can also be spontaneous).
- Nickel [extracellular space] <-> Nickel [periplasm]. Nickel transport via diffusion (extracellular to periplasm), encoded by WP_003344513.1.
- Nitrite [extracellular space] <-> Nitrite [periplasm]. Nitrite transport via diffusion (extracellular to periplasm), encoded by WP_003344513.1.
- Nitrate [extracellular space] <-> Nitrate [periplasm]. Nitrate transport via diffusion (extracellular to periplasm), encoded by WP_003344513.1.
- Octanoate (n-C8:0) [extracellular space] <-> Octanoate (n-C8:0) [periplasm]. Octanoate transport via diffusion (extracellular to periplasm), no gene assigned.
- Phosphoenolpyruvate [extracellular space] <-> Phosphoenolpyruvate [periplasm]. Phosphoenolpyruvate transport via diffusion extracellular to periplasm, no gene assigned.
- Phosphate [extracellular space] <-> Phosphate [periplasm]. Phosphate transport via diffusion (extracellular to periplasm), encoded by WP_003344513.1.
- Propionate (n-C3:0) [extracellular space] <-> Propionate (n-C3:0) [periplasm]. Propionate transport via diffusion, encoded by WP_003344513.1.
- Putrescine [extracellular space] <-> Putrescine [periplasm]. Putrescine transport via diffusion (extracellular to periplasm), no gene assigned.
- Pyruvate [extracellular space] <-> Pyruvate [periplasm]. Pyruvate transport via diffusion (extracellular to periplasm), encoded by WP_003344513.1.
- Raffinose [extracellular space] <-> Raffinose [periplasm]. Raffinose transport transport via diffusion extracellular to periplasm, encoded by WP_003333630.1.
- D-Ribose [extracellular space] <-> D-Ribose [periplasm]. Ribose transport via diffusion (extracellular to periplasm), no gene assigned.
- Salicin [extracellular space] <-> Salicin [periplasm]. Salicin transport transport via diffusion extracellular to periplasm, encoded by WP_003333630.1.
- L-Serine [extracellular space] <-> L-Serine [periplasm]. L-serine transport via diffusion (extracellular to periplasm), no gene assigned.
- Sulfite [extracellular space] <-> Sulfite [periplasm]. Sulfite transport via diffusion (extracellular to periplasm), encoded by WP_003344513.1.
- Sulfate [extracellular space] <-> Sulfate [periplasm]. Sulfate transport via diffusion (extracellular to periplasm), encoded by WP_003344513.1.
- Spermidine [extracellular space] <-> Spermidine [periplasm]. Spermidine transport via diffusion (extracellular to periplasm), no gene assigned.
- Taurine [extracellular space] <-> Taurine [periplasm]. Taurine transport via diffusion (extracellular to periplasm), encoded by WP_003344513.1.
- L-Threonine [extracellular space] <-> L-Threonine [periplasm]. L-threonine transport via diffusion (extracellular to periplasm), no gene assigned.
- Thiosulfate [extracellular space] <-> Thiosulfate [periplasm]. Thiosulfate transport via diffusion (extracellular to periplasm), encoded by WP_003344513.1.
- L-Valine [extracellular space] <-> L-Valine [periplasm]. L-valine transport via diffusion (extracellular to periplasm), encoded by WP_003344513.1.
- L-Xylulose [extracellular space] <-> L-Xylulose [periplasm]. L-xylulose transport via diffusion (extracellular to periplasm), no gene assigned.
- Zinc [extracellular space] <-> Zinc [periplasm]. Zinc (Zn+2) transport via diffusion (extracellular to periplasm), encoded by WP_003344513.1.